Pnma8a
Organism: Mus musculus (translated from human by orthology)
Identifier: Q80VM8
Protein name: Paraneoplastic antigen-like protein 8A

Regulation collected from pathway and interaction resources:
- Creb1 (Cyclic AMP-responsive element-binding protein 1) activates Pnma8a [SPIKE; PMID 20864035]
- Ar (Androgen receptor) regulates transcription of Pnma8a [HTRIdb; PMID 20610535]
- Binding partners, no direction known: Ikbkg [InnateDB, Lit-BM-17; PMID 20098747]